Chloroalkane and chloroalkene degradation - Vibrio cidicii
KEGG pathway vcid00625
Organism: Vibrio cidicii (Prokaryotes > Bacteria > other Gammaproteobacteria > Vibrio)
Projected from a reference pathway through KEGG orthologs, so not all of it need apply to this organism.
Only part of this genome's gene assignments is listed here.
Class: Metabolism > Xenobiotics biodegradation and metabolism

[Reactions]
* trans-3-Chloro-2-propene-1-ol => trans-3-Chloroallyl aldehyde. trans-3-Chloro-2-propene-1-ol + NAD+ <=> trans-3-Chloroallyl aldehyde + NADH + H+ (R05233, EC 1.1.1.1). Catalysed by S-(hydroxymethyl)glutathione dehydrogenase / alcohol dehydrogenase: ACSEYT_11315; acetaldehyde dehydrogenase / alcohol dehydrogenase: adhE (ACSEYT_04560).
* cis-3-Chloro-2-propene-1-ol => cis-3-Chloroallyl aldehyde. cis-3-Chloro-2-propene-1-ol + NAD+ <=> cis-3-Chloroallyl aldehyde + NADH + H+ (R05234, EC 1.1.1.1). Catalysed by S-(hydroxymethyl)glutathione dehydrogenase / alcohol dehydrogenase: ACSEYT_11315; acetaldehyde dehydrogenase / alcohol dehydrogenase: adhE.
